Organism: Lotus japonicus
Source: MapMan bin assignment (MapMan store resource 543)

Genes assigned to this bin (1):
- lotjagi4g1v0220900

MapMan bin: Protein modification > lipidation > glycophosphatidylinositol (GPI) anchor addition > GPI transamidase complex > component PIG-U
Identifier: 18.3.4.2.4
Parent bin: Protein modification > lipidation > glycophosphatidylinositol (GPI) anchor addition > GPI transamidase complex
